# Xanthomonas oryzae pv. oryzae NX0260

Carbohydrate-active enzymes of this genome, by CAZy family (locus or protein name [GenBank protein]).
Taxonomy ID: 64187
Lineage: cellular organisms; Bacteria; Pseudomonadati; Pseudomonadota; Gammaproteobacteria; Lysobacterales; Lysobacteraceae; Xanthomonas; Xanthomonas oryzae
Glycoside Hydrolases (GH) in 68 proteins; GlycosylTransferases (GT) in 41 proteins; Polysaccharide Lyases (PL) in 3 proteins; Carbohydrate Esterases (CE) in 7 proteins; Carbohydrate-Binding Modules (CBM) in 13 proteins

GH2
  EBA21_16150 [QBO04521.1]
  EBA21_20925 [QBO03736.1]
GH3
  EBA21_16155 [QBO03057.1]
  EBA21_08425 [QBO04405.1]
  EBA21_01730 [QBO01049.1]
  EBA21_15725 [QBO04516.1]
  EBA21_22040 [QBO03886.1]
  EBA21_08390 [QBO04402.1]
GH5
  EBA21_24030 [QBO04153.1]
  EBA21_24050 [QBO04155.1]
  EBA21_24040 [QBO04154.1]
GH5+CBM2
  EBA21_21415 [QBO04593.1]
GH5+CBM63
  EBA21_21530 [QBO03823.1]
GH6
  EBA21_21525 [QBO03822.1]
GH10
  EBA21_01700 [QBO01045.1]
GH12
  EBA21_05740 [QBO04344.1]
GH13
  EBA21_00950 [QBO00946.1]
  EBA21_00560 (TreY) [QBO00897.1]
  EBA21_05820 [QBO01622.1]
  EBA21_00945 (TreS) [QBO00945.1]
GH15
  EBA21_18110 [QBO03329.1]
GH18
  EBA21_16135 [QBO03056.1]
GH19
  EBA21_13180 [QBO02648.1]
  EBA21_17430 [QBO04542.1]
GH23
  EBA21_04170 [QBO04326.1]
  EBA21_11170 [QBO02374.1]
GH23+CBM50
  EBA21_05515 [QBO01579.1]
  EBA21_13065 [QBO02633.1]
GH28
  EBA21_10790 [QBO04437.1]
GH29
  EBA21_16130 [QBO03055.1]
  EBA21_15885 [QBO03014.1]
GH30
  EBA21_19560 [QBO03540.1]
GH31
  EBA21_07145 [QBO04381.1]
GH33
  EBA21_16255 [QBO03073.1]
GH35
  EBA21_12335 (fragment) [QBO02529.1]
  EBA21_12325 (fragment) [QBO02528.1]
  EBA21_16230 [QBO03070.1]
GH37
  EBA21_21475 (TreA) [QBO03815.1]
GH43
  EBA21_01670 [QBO01042.1]
  EBA21_12285 [QBO02521.1]
GH43+CBM91
  EBA21_01735 [QBO04283.1]
GH51
  EBA21_13930 [QBO02738.1]
GH67
  EBA21_01750 [QBO01052.1]
GH73
  EBA21_10180 (FlgJ) [QBO02227.1]
GH77
  EBA21_00555 (MalQ) [QBO00896.1]
GH84
  EBA21_01020 [QBO00950.1]
GH89
  EBA21_20920 [QBO03735.1]
GH92
  EBA21_16220 [QBO03069.1]
GH94
  EBA21_23760 [QBO04631.1]
GH98+CBM35
  EBA21_20200 [QBO03633.1]
GH103
  EBA21_24005 [QBO04151.1]
  EBA21_21090 (MltB) [QBO03759.1]
GH104
  EBA21_07025 (fragment) [QBO01788.1]
GH115
  EBA21_23755 [QBO04123.1]
GH121
  EBA21_12290 [QBO02522.1]
GH125
  EBA21_16215 [QBO03068.1]
GH144
  EBA21_09650 [QBO02148.1]
GH146
  EBA21_12240 [QBO02516.1]
GH186
  EBA21_01160 [QBO00969.1]
GHnc
  EBA21_00475 [QBO00883.1]
  EBA21_04505 (MltG) [QBO01450.1]
  EBA21_21085 [QBO03758.1]
GT1
  EBA21_14940 (fragment) [QBO02875.1]
GT2
  EBA21_15995 [QBO03031.1]
  EBA21_23060 [QBO04033.1]
  EBA21_03345 [QBO01262.1]
  EBA21_04385 [QBO01431.1]
  EBA21_22235 [QBO03917.1]
  EBA21_06690 [QBO01740.1]
  EBA21_22835 [QBO03999.1]
  EBA21_21365 (MdoH) [QBO03802.1]
  EBA21_20880 (PgaC) [QBO03727.1]
GT2+GT2
  EBA21_10285 [QBO02248.1]
  EBA21_03945 [QBO04324.1]
GT2+GTnc
  EBA21_16380 [QBO03091.1]
GT4
  EBA21_04725 [QBO01484.1]
  EBA21_06720 [QBO01744.1]
  EBA21_06725 [QBO01745.1]
  EBA21_12575 [QBO02559.1]
  EBA21_03950 [QBO01360.1]
  EBA21_05365 [QBO01561.1]
GT5
  EBA21_00540 (GlgA) [QBO00893.1]
GT9
  EBA21_05615 [QBO01593.1]
GT19
  EBA21_15195 [QBO04508.1]
GT20
  EBA21_18115 (OtsA) [QBO03330.1]
GT25
  EBA21_21820 [QBO03858.1]
GT26
  EBA21_12550 [QBO04462.1]
GT28
  EBA21_20405 (MurG) [QBO03661.1]
GT30
  EBA21_04740 [QBO01487.1]
GT32
  EBA21_07770 [QBO01886.1]
GT41
  EBA21_19510 [QBO03532.1]
GT51
  EBA21_06170 [QBO01667.1]
  EBA21_16000 [QBO03032.1]
  EBA21_16375 (MrcB) [QBO03090.1]
GT70
  EBA21_12560 [QBO02556.1]
GT94
  EBA21_12570 [QBO02558.1]
GT119
  EBA21_20410 (FtsW) [QBO03662.1]
  EBA21_21165 (RodA) [QBO03770.1]
GT121
  EBA21_22240 [QBO03918.1]
  EBA21_04730 [QBO01485.1]
GTnc
  EBA21_20650 [QBO03701.1]
  EBA21_04345 [QBO01426.1]
PL1
  EBA21_04175 [QBO01398.1]
PL4
  EBA21_05750 [QBO01611.1]
PL9
  EBA21_08980 (fragment) [QBO02054.1]
CE4
  EBA21_02055 (PuuE) [QBO01097.1]
CE4+GH153
  EBA21_20875 (PgaB) [QBO03726.1]
CE8
  EBA21_10775 [QBO02319.1]
CE9
  EBA21_20890 (NagA) [QBO03729.1]
CE11
  EBA21_20375 [QBO03655.1]
CE12
  EBA21_24130 (fragment) [QBO04165.1]
CE20
  EBA21_01745 [QBO01051.1]
CBM48+GH13
  EBA21_00570 (GlgX) [QBO00899.1]
  EBA21_00550 (TreZ) [QBO00895.1]
  EBA21_17835 (GlgX) [QBO03287.1]
  EBA21_00545 [QBO00894.1]
  EBA21_00940 (GlgB) [QBO00944.1]
CBM50
  EBA21_22265 [QBO03923.1]
  EBA21_06900 [QBO04373.1]